# Cellular respiration > oxidative phosphorylation > alternative NAD(P)H dehydrogenase activities > alternative oxidase (AOx)

Organism: Cardamine hirsuta
Source: MapMan bin assignment (PLAZA 5.0)

Genes assigned to this bin (4):
CARHR031720, CARHR098260, CARHR252850, CARHR278120

Identifier: 2.4.2.2
Parent bin: Cellular respiration > oxidative phosphorylation > alternative NAD(P)H dehydrogenase activities
